Pathway: Carbon fixation in photosynthetic organisms - Yokenella regensburgei
KEGG pathway yre00710
Organism: Yokenella regensburgei (Prokaryotes > Bacteria > Enterobacteria > Yokenella)
Derived from the reference map by orthology, which does not show that the pathway is active here.
Class: Metabolism > Energy metabolism

CAM (Crassulacean acid metabolism), dark (module M00168, complete in this genome):
Step 1: Phosphoenolpyruvate + CO2 => Oxaloacetate. Orthophosphate + Oxaloacetate <=> H2O + Phosphoenolpyruvate + CO2 (R00345, EC 4.1.1.31). Catalysed by phosphoenolpyruvate carboxylase: ppc (HEC60_18430).
Step 2: Oxaloacetate => (S)-Malate. (S)-Malate + NAD+ <=> Oxaloacetate + NADH + H+ (R00342, EC 1.1.1.37). Catalysed by malate dehydrogenase: mdh (HEC60_15620).

Reductive pentose phosphate cycle (Calvin cycle) (module M00165, partly present):
Step 1: CO2 + D-Ribulose 1,5-bisphosphate => 3-Phospho-D-glycerate. Reaction R00024. No gene is listed for this step.
Step 2: 3-Phospho-D-glycerate => 3-Phospho-D-glyceroyl phosphate. ATP + 3-Phospho-D-glycerate <=> ADP + 3-Phospho-D-glyceroyl phosphate (R01512, EC 2.7.2.3). Catalysed by phosphoglycerate kinase: pgk (HEC60_14150).
Step 3: 3-Phospho-D-glyceroyl phosphate => D-Glyceraldehyde 3-phosphate. D-Glyceraldehyde 3-phosphate + Orthophosphate + NAD+ <=> 3-Phospho-D-glyceroyl phosphate + NADH + H+ (R01061, EC 1.2.1.12). Catalysed by glyceraldehyde 3-phosphate dehydrogenase (phosphorylating): gapA (HEC60_04015), gap (HEC60_05260).
Step 4: D-Glyceraldehyde 3-phosphate <=> Glycerone phosphate (R01015, EC 5.3.1.1). Catalysed by triosephosphate isomerase (TIM): tpiA (HEC60_17530).
Step 5: D-Glyceraldehyde 3-phosphate + Glycerone phosphate => D-Fructose 1,6-bisphosphate. D-Fructose 1,6-bisphosphate <=> Glycerone phosphate + D-Glyceraldehyde 3-phosphate (R01068, EC 4.1.2.13). Catalysed by fructose-bisphosphate aldolase, class II: fbaA (HEC60_14145); fructose-bisphosphate aldolase, class I: fbaB (HEC60_10090).
Step 6: D-Fructose 1,6-bisphosphate => D-Fructose 6-phosphate. D-Fructose 1,6-bisphosphate + H2O <=> D-Fructose 6-phosphate + Orthophosphate (R00762, EC 3.1.3.11). Catalysed by fructose-1,6-bisphosphatase II: glpX (HEC60_17510); fructose-1,6-bisphosphatase I: fbp (HEC60_20110).
Step 7: D-Fructose 6-phosphate + D-Glyceraldehyde 3-phosphate <=> D-Erythrose 4-phosphate + D-Xylulose 5-phosphate (R01067, EC 2.2.1.1). Catalysed by transketolase: HEC60_10845, HEC60_10850, tkt (HEC60_11665), tkt (HEC60_14160).
Step 8: D-Erythrose 4-phosphate + Glycerone phosphate => Sedoheptulose 1,7-bisphosphate. Sedoheptulose 1,7-bisphosphate <=> Glycerone phosphate + D-Erythrose 4-phosphate (R01829, EC 4.1.2.13). Catalysed by fructose-bisphosphate aldolase, class II: fbaA; fructose-bisphosphate aldolase, class I: fbaB.
Step 9: From the product of step 7: D-Erythrose 4-phosphate + D-Fructose 6-phosphate => Sedoheptulose 7-phosphate + D-Glyceraldehyde 3-phosphate. Sedoheptulose 7-phosphate + D-Glyceraldehyde 3-phosphate <=> D-Erythrose 4-phosphate + D-Fructose 6-phosphate (R08575, EC 2.2.1.2). Catalysed by transaldolase: tal (HEC60_21280).
Step 10: From the product of step 8: Sedoheptulose 1,7-bisphosphate => Sedoheptulose 7-phosphate. Reaction R01845. No gene is listed for this step.
Step 11: Sedoheptulose 7-phosphate + D-Glyceraldehyde 3-phosphate <=> D-Ribose 5-phosphate + D-Xylulose 5-phosphate (R01641, EC 2.2.1.1). Catalysed by transketolase: HEC60_10845, HEC60_10850, tkt.
Step 12: D-Ribose 5-phosphate <=> D-Ribulose 5-phosphate (R01056, EC 5.3.1.6). Catalysed by ribose 5-phosphate isomerase A: rpiA (HEC60_14065).
Step 13: From the product of step 11: D-Xylulose 5-phosphate => D-Ribulose 5-phosphate. D-Ribulose 5-phosphate <=> D-Xylulose 5-phosphate (R01529, EC 5.1.3.1). Catalysed by ribulose-phosphate 3-epimerase: rpe (HEC60_16340).
Step 14: D-Ribulose 5-phosphate => D-Ribulose 1,5-bisphosphate. ATP + D-Ribulose 5-phosphate <=> ADP + D-Ribulose 1,5-bisphosphate (R01523, EC 2.7.1.19). Catalysed by phosphoribulokinase: HEC60_16260.

Further reactions:
  Oxaloacetate => Phosphoenolpyruvate. ATP + Oxaloacetate <=> ADP + Phosphoenolpyruvate + CO2 (R00341, EC 4.1.1.49). Catalysed by phosphoenolpyruvate carboxykinase (ATP): pckA (HEC60_16420).
  (S)-Malate <=> Pyruvate + CO2. (S)-Malate + NADP+ <=> Pyruvate + CO2 + NADPH + H+ (R00216, EC 1.1.1.40). Catalysed by malate dehydrogenase (oxaloacetate-decarboxylating)(NADP+): maeB (HEC60_11660).

Compounds on the reference map, across all species:
H2O; CO2; Pyruvate; Oxaloacetate; L-Alanine; L-Aspartate; Phosphoenolpyruvate; D-Fructose 6-phosphate; Glycerone phosphate; D-Ribose 5-phosphate; D-Glyceraldehyde 3-phosphate; (S)-Malate; 3-Phospho-D-glycerate; D-Ribulose 5-phosphate; D-Xylulose 5-phosphate; 3-Phospho-D-glyceroyl phosphate; D-Erythrose 4-phosphate; D-Fructose 1,6-bisphosphate; Sedoheptulose 1,7-bisphosphate; D-Ribulose 1,5-bisphosphate; Sedoheptulose 7-phosphate

Modules complete in this genome:
  CAM (Crassulacean acid metabolism), dark (M00168)

Related pathways:
  Glycolysis / Gluconeogenesis; Phenylalanine, tyrosine and tryptophan biosynthesis; Glyoxylate and dicarboxylate metabolism; Other carbon fixation pathways
